5-phospho-alpha-D-ribose 1-diphosphate biosynthesis in Exiguobacterium sp. AT1b

Class: Metabolic intermediate biosynthesis. Proteins placed by automatic annotation (unreviewed entries).

Sub-pathway: 5-phospho-alpha-D-ribose 1-diphosphate from D-ribose 5-phosphate (route I)
Step 1 of 1: ribose-phosphate diphosphokinase (EC 2.7.6.1). Genes: prs (EAT1b_1687, C4KZV0)
  D-ribose 5-phosphate + ATP = 5-phospho-alpha-D-ribose 1-diphosphate + AMP + H(+) [RHEA:15609]

Not placed at a step:
Member: phosphopentomutase (EC 5.4.2.7). Genes: deoB (EAT1b_0451, C4L385)
  alpha-D-ribose 1-phosphate = D-ribose 5-phosphate [RHEA:18793]
  2-deoxy-alpha-D-ribose 1-phosphate = 2-deoxy-D-ribose 5-phosphate [RHEA:27658]
